One subsystem of Gut microbiome atlas model msp_1350, a genome-scale metabolic model of unclassified Prevotella (metagenomic species pangenome msp_1350): 8 reactions.
The model file names no subsystems; reactions are grouped by the subsystem or pathway that their identifiers have in BiGG, VMH, KEGG or MetaCyc, so a group may be only a fragment of its pathway.

reaction | equation | compartment | EC | gene rule | PMID
(S)-malate:NAD+ oxidoreductase | NAD + L-Malate <=> NADH + Oxaloacetate + H+ | cytosol | 1.1.1.37 | - | -
Pyruvate:carbon-dioxide ligase (ADP-forming) | ATP + Pyruvate + H2CO3 <=> ADP + Phosphate + Oxaloacetate + H+ | cytosol | 6.4.1.1 | - | -
Isocitrate:NAD+ oxidoreductase (decarboxylating) | NAD + Isocitrate => NADH + CO2 + 2-Oxoglutarate | cytosol | 1.1.1.41, 1.1.1.286 | - | -
2-oxoglutarate:ferredoxin oxidoreductase (decarboxylating) | CoA + 2-Oxoglutarate + 2 Oxidizedferredoxin => CO2 + 2 H+ + Succinyl-CoA + 2 Reducedferredoxin | cytosol | 1.2.7.3 | - | -
(S)-Malate hydro-lyase | L-Malate <=> H2O + Fumarate | cytosol | 4.2.1.2 | - | -
Succinate:ubiquinone oxidoreductase | Succinate + Q <=> Fumarate + QH2 | cytosol | 1.3.5.1 | - | -
citrate hydro-lyase | Citrate <=> H2O + cis-Aconitate | cytosol | 4.2.1.3, 4.2.1.4 | - | -
isocitrate hydro-lyase | Isocitrate <=> H2O + cis-Aconitate | cytosol | 4.2.1.3 | - | -

Subsystem: Citrate cycle (TCA cycle)